A KEGG organism pathway
Organism: Budorcas taxicolor (takin) (Eukaryotes > Animals > Mammals > Artiodactyla)
Derived from the reference map by orthology, which does not show that the pathway is active here.

Reactions:
* Sulfate <=> Adenylyl sulfate. ATP + Sulfate <=> Diphosphate + Adenylyl sulfate (R00529, EC 2.7.7.4). Catalysed by 3'-phosphoadenosine 5'-phosphosulfate synthase: PAPSS1 (128049662), PAPSS2 (128067792).
* Adenylyl sulfate => 3'-Phosphoadenylyl sulfate. ATP + Adenylyl sulfate <=> ADP + 3'-Phosphoadenylyl sulfate (R00509, EC 2.7.1.25). Catalysed by 3'-phosphoadenosine 5'-phosphosulfate synthase: PAPSS1, PAPSS2.
* 3'-Phosphoadenylyl sulfate => Adenylyl sulfate. 3'-Phosphoadenylyl sulfate + H2O <=> Adenylyl sulfate + Orthophosphate (R00508, EC 3.1.3.7). Catalysed by 3'(2'), 5'-bisphosphate nucleotidase: BPNT1 (128061538); Golgi-resident PAP phosphatase: BPNT2 (128059153).
* Sulfite => Sulfate. Sulfite + Oxygen + H2O <=> Sulfate + Hydrogen peroxide (R00533, EC 1.8.3.1). Catalysed by sulfite oxidase: SUOX (128048059).
* Hydrogen sulfide => S-Sulfanylglutathione. Hydrogen sulfide + Glutathione + Quinone <=> S-Sulfanylglutathione + Hydroquinone (R11929, EC 1.8.5.8). Catalysed by eukaryotic sulfide quinone oxidoreductase: SQOR (128053839).
* S-Sulfanylglutathione => Sulfite. S-Sulfanylglutathione + Oxygen + H2O <=> Glutathione + Sulfite (R08678, EC 1.13.11.18). Catalysed by sulfur dioxygenase: ETHE1 (128063497).
* Methanethiol => Hydrogen sulfide. Methanethiol + Oxygen + H2O <=> Hydrogen sulfide + Formaldehyde + Hydrogen peroxide (R01851, EC 1.8.3.4). Catalysed by methanethiol oxidase: SELENBP1 (128044461).
* Thiosulfate => Sulfite. Thiosulfate + Cyanide ion <=> Sulfite + Thiocyanate (R01931, EC 2.8.1.1). Catalysed by thiosulfate/3-mercaptopyruvate sulfurtransferase: MPST (128047685), TST (128047996).

Compounds on the reference map, across all species:
Acetate; Succinate; 3'-Phosphoadenylyl sulfate; Adenosine 3',5'-bisphosphate; Sulfate; L-Serine; L-Methionine; Acetaldehyde; Sulfur; Sulfite; L-Cysteine; L-Homocysteine; Adenylyl sulfate; Taurine; L-Homoserine; Hydrogen sulfide; Thiosulfate; Methanethiol; Acrylic acid; Dimethyl sulfide; Propenoyl-CoA; O-Acetyl-L-serine; 3-Hydroxypropanoate; O-Succinyl-L-homoserine; 4-Methylthio-2-oxobutanoic acid; Trithionate; Tetrathionate; S-Methyl-L-methionine; 2-(Methylthio)ethanesulfonate; S,S-Dimethyl-beta-propiothetin; 3-(Methylthio)propanoate; Dimethyl sulfone; Dimethyl sulfoxide; Methanesulfonic acid; Alkanesulfonate; S-Sulfanylglutathione; Polysulfide; 3-(Methylthio)propanoyl-CoA; 3-(Methylthio)acryloyl-CoA; (2R)-2-Hydroxy-4-(methylsulfanyl)butanoate; (2R)-4-(Dimethylsulfaniumyl)-2-hydroxybutanoate; Protein-trisulfide; 3-Aminopropyl(dimethyl)sulfanium; 3-Dimethylsulfoniopropionaldehyde

The pathway described above: Sulfur metabolism - Budorcas taxicolor (takin)
KEGG pathway btax00920
Class: Metabolism > Energy metabolism

Sulfur is an essential element for life and the metabolism of organic sulfur compounds plays an important role in the global sulfur cycle. Sulfur occurs in various oxidation states ranging from +6 in sulfate to -2 in sulfide (H2S). Sulfate reduction can occur in both an energy consuming assimilatory pathway and an energy producing dissimilatory pathway. The assimilatory pathway, which is found in a wide range of organisms, produces reduced sulfur compounds for the biosynthesis of S-containing amino acids and does not lead to direct excretion of sulfide. In the dissimilatory pathway, which is restricted to obligatory anaerobic bacterial and archaeal lineages, sulfate (or sulfur) is the terminal electron acceptor of the respiratory chain producing large quantities of inorganic sulfide. Both pathways start from the activation of sulfate by reaction with ATP to form adenylyl sulfate (APS). In the assimilatory pathway APS is converted to 3'-phosphoadenylyl sulfate (PAPS) and then reduced to sulfite, and sulfite is further reduced to sulfide by the assimilatory sulfite reductase. In the dissimilatory pathway APS is directly reduced to sulfite, and sulfite is further reduced to sulfide by the dissimilatory sulfite reductase. The capacity for oxidation of sulfur is quite widespread among bacteria and archaea, comprising phototrophs and chemolithoautotrophs. The SOX (sulfur-oxidation) system is a well-known sulfur oxidation pathway and is found in both photosynthetic and non-photosynthetic sulfur-oxidizing bacteria. Green sulfur bacteria and purple sulfur bacteria carry out anoxygenic photosynthesis with reduced sulfur compounds such as sulfide and elemental sulfur, as well as thiosulfate (in some species with the SOX system), as the electron donor for photoautotrophic growth. In some chemolithoautotrophic sulfur oxidizers (such as Thiobacillus denitrificans), it has been suggested that dissimilatory sulfur reduction enzymes operate in the reverse direction, forming a sulfur oxidation pathway from sulfite to APS and then to sulfate.

Related pathways:
* Glycine, serine and threonine metabolism; Cysteine and methionine metabolism; Propanoate metabolism
